A KEGG organism pathway
Organism: Oryx dammah (scimitar-horned oryx) (Eukaryotes > Animals > Mammals > Artiodactyla)
The steps and any description are KEGG's general ones. This genome's genes are matched to them by orthology.

Interactions and regulation (reference wiring, genes placed by orthology):
Key: -> activation, -| inhibition, => induced expression, =| repressed expression, --- binding, -+- dissociation, ..> indirect effect, -/- lost interaction, ... state change.
PTPRC -> LCK; FYN (dephosphorylation)
FYN -> LCK; 120883562 [ZAP70] (phosphorylation)
LCK -> 120883562 [ZAP70] (phosphorylation)
120883562 [ZAP70] --- CD247; DLG1
120883562 [ZAP70] -> MAPK12 group (MAPK12, MAPK11, MAPK13, MAPK14); LAT; LCP2 (phosphorylation)
CD247 --- FYN (phosphorylation)
DLG1 --- MAPK12 group
MAPK12 group -> NFATC2/NFATC1/NFATC3 (indirect effect)
NFATC2/NFATC1/NFATC3 => IL2; IL4; IL5; IL10; IFNG; CSF2; TNF; CDK4
LAT --- GRAP2
GRAP2 --- LCP2
CD4/CD8A/CD8B --- LCK
CD3E --- FYN (phosphorylation)
CBLB -| LCK; FYN (ubiquitination)
CBLB -| 120883562 [ZAP70] (ubiquitination)
NCK1/NCK2 --- LCP2
NCK1/NCK2 -> PAK1 group (PAK1, PAK2, PAK3, PAK4, PAK5, 120853219 [PAK6]) (phosphorylation)
GRB2 --- LAT
GRB2 -> SOS1/SOS2
SOS1/SOS2 -> RASGRP1
RASGRP1 -> HRAS/KRAS/NRAS
HRAS/KRAS/NRAS ..> FOS/JUN
HRAS/KRAS/NRAS -> RAF1
RAF1 -> MAP2K1/MAP2K2/120860906 [MAP2K1] (phosphorylation)
MAP2K1/MAP2K2/120860906 [MAP2K1] -> MAPK1/MAPK3/120882996 [ERK] (phosphorylation)
MAPK1/MAPK3/120882996 [ERK] -> FOS/JUN (phosphorylation)
FOS/JUN => IL2; IL4; IL5; IL10; IFNG; CSF2; TNF; CDK4
ITK/TEC --- LCP2
ITK/TEC -> VAV2/VAV3/VAV1; PLCG1 (phosphorylation)
VAV2/VAV3/VAV1 --- LCP2
VAV2/VAV3/VAV1 -> CDC42/RHOA
PLCG1 --- LCP2; LAT
PLCG1 is linked to PRKCQ and RASGRP1 via Diacylglycerol
PLCG1 -> D-myo-Inositol 1,4,5-trisphosphate
PRKCQ -> MAP3K7
PRKCQ -> CARD11 (phosphorylation)
MAP3K7 -> IKBKB (phosphorylation)
IKBKB phosphorylates NFKBIB/NFKBIA/NFKBIE
NFKBIB/NFKBIA/NFKBIE -+- NFKB1/RELA
NFKB1/RELA => IL2; IL4; IL5; IL10; IFNG; CSF2; TNF; CDK4
Calcium cation -> PPP3CA group (PPP3CA, PPP3CB, PPP3CC, PPP3R1, PPP3R2)
PPP3CA group -> NFATC2/NFATC1/NFATC3 (dephosphorylation)
PTPN6/PTPN11/120880615 [PTPN11] --- PDCD1; CTLA4
PTPN6/PTPN11/120880615 [PTPN11] -| 120883562 [ZAP70]; CD247; PIK3CB group (PIK3CB, PIK3CA, PIK3CD, PIK3R2, PIK3R1, 120856226 [PIK3R1_2_3]) (dephosphorylation)
PDCD1 -> PPP2CA group (PPP2CA, PPP2CB, PPP2R1A, PPP2R1B, PPP2R2C, PPP2R2B, PPP2R2A, PPP2R3A, PPP2R3C, PPP2R3B, PPP2R5E, PPP2R5D, PPP2R5B, PPP2R5C, PPP2R5A, 120859757 [PPP2R1])
PPP2CA group -| AKT2/AKT1/AKT3 (dephosphorylation)
AKT2/AKT1/AKT3 -| GSK3B (phosphorylation)
AKT2/AKT1/AKT3 -> MAP3K8 (phosphorylation)
MAP3K8 -> MAP3K14 (phosphorylation)
MAP3K14 -> the complex of IKBKB + IKBKG + CHUK (phosphorylation)
GSK3B -| NFATC2/NFATC1/NFATC3 (phosphorylation)
PIK3CB group is linked to AKT2/AKT1/AKT3 via Phosphatidylinositol-3,4,5-trisphosphate
PIK3CB group is linked to PDPK1 (relation type not given)
PDPK1 -> AKT2/AKT1/AKT3 (phosphorylation)
BCL10 --- MAP3K7
the complex of MALT1 + BCL10 + CARD11 -> IKBKG (ubiquitination)
MAP2K7 -> MAP3K7; MAPK10/MAPK9/MAPK8 (phosphorylation)
MAPK10/MAPK9/MAPK8 -> FOS/JUN (phosphorylation)
ICOS -> CD40LG; PIK3CB group
CD28 -> GRB2; PIK3CB group

Genes:
PIK3CB (120857849): phosphatidylinositol 4,5-bisphosphate 3-kinase catalytic subunit beta isoform [K00922; EC 2.7.1.153]
PIK3CA (120871400): phosphatidylinositol 4,5-bisphosphate 3-kinase catalytic subunit alpha isoform [K00922; EC 2.7.1.153]
PIK3CD (120880186): phosphatidylinositol 4,5-bisphosphate 3-kinase catalytic subunit delta isoform isoform X1 [K00922; EC 2.7.1.153]
PLCG1 (120869330): 1-phosphatidylinositol 4,5-bisphosphate phosphodiesterase gamma-1 isoform X1 [K01116; EC 3.1.4.11]
CDK4 (120857506): cyclin-dependent kinase 4 [K02089; EC 2.7.11.22]
NFKB1 (120861869): nuclear factor NF-kappa-B p105 subunit isoform X1 [K02580]
NFKBIB (120872421): NF-kappa-B inhibitor beta [K02581]
120856226: phosphatidylinositol 3-kinase regulatory subunit gamma [K02649]
PIK3R2 (120864210): phosphatidylinositol 3-kinase regulatory subunit beta isoform X1 [K02649]
PIK3R1 (120879604): phosphatidylinositol 3-kinase regulatory subunit alpha isoform X1 [K02649]
HRAS (120874214): GTPase HRas isoform X1 [K02833]
GSK3B (120871233): glycogen synthase kinase-3 beta isoform X1 [K03083; EC 2.7.11.26]
SOS1 (120851694): son of sevenless homolog 1 isoform X1 [K03099]
SOS2 (120853124): son of sevenless homolog 2 [K03099]
TNF (120870534): tumor necrosis factor [K03156]
CD40LG (120882294): tumor necrosis factor ligand superfamily member 5 [K03161]
120859757: serine/threonine-protein phosphatase 2A 65 kDa regulatory subunit A alpha isoform-like [K03456]
PPP2R1A (120871966): serine/threonine-protein phosphatase 2A 65 kDa regulatory subunit A alpha isoform [K03456]
PPP2R1B (120876226): serine/threonine-protein phosphatase 2A 65 kDa regulatory subunit A beta isoform isoform X1 [K03456]
PPP3CA (120861873): serine/threonine-protein phosphatase 2B catalytic subunit alpha isoform isoform X1 [K04348; EC 3.1.3.16]
PPP3CB (120865288): serine/threonine-protein phosphatase 2B catalytic subunit beta isoform isoform X1 [K04348; EC 3.1.3.16]
PPP3CC (120865483): serine/threonine-protein phosphatase 2B catalytic subunit gamma isoform isoform X1 [K04348; EC 3.1.3.16]
RASGRP1 (120853230): RAS guanyl-releasing protein 1 [K04350]
PPP2R2C (120861553): protein phosphatase 2, regulatory subunit B, gamma isoform X1 [K04354]
PPP2R2B (120863494): serine/threonine-protein phosphatase 2A 55 kDa regulatory subunit B beta isoform isoform X1 [K04354]
PPP2R2A (120865981): serine/threonine-protein phosphatase 2A 55 kDa regulatory subunit B alpha isoform isoform X1 [K04354]
GRB2 (120866765): growth factor receptor-bound protein 2 [K04364]
RAF1 (120868108): RAF proto-oncogene serine/threonine-protein kinase isoform X1 [K04366; EC 2.7.11.1]
MAP2K1 (120852527): dual specificity mitogen-activated protein kinase kinase 1 isoform X1 [K04368; EC 2.7.12.2]
120860906: dual specificity mitogen-activated protein kinase kinase 1 isoform X1 [K04368; EC 2.7.12.2]
MAP2K2 (120864821): dual specificity mitogen-activated protein kinase kinase 2 isoform X1 [K04369; EC 2.7.12.2]
MAPK1 (120871418): mitogen-activated protein kinase 1 [K04371; EC 2.7.11.24]
MAPK3 (120876943): mitogen-activated protein kinase 3 [K04371; EC 2.7.11.24]
120882996: mitogen-activated protein kinase 1-like [K04371; EC 2.7.11.24]
FOS (120852702): proto-oncogene c-Fos [K04379]
PPP2CA (120863659): serine/threonine-protein phosphatase 2A catalytic subunit alpha isoform isoform X1 [K04382; EC 3.1.3.16]
PPP2CB (120865628): serine/threonine-protein phosphatase 2A catalytic subunit beta isoform [K04382; EC 3.1.3.16]
CDC42 (120855017): cell division control protein 42 homolog isoform X1 [K04393]
PAK1 (120874285): serine/threonine-protein kinase PAK 1 [K04409; EC 2.7.11.1]
PAK2 (120870187): serine\/threonine-protein kinase PAK 2 [K04410; EC 2.7.11.1]
MAP3K8 (120869009): LOW QUALITY PROTEIN: mitogen-activated protein kinase kinase kinase 8 [K04415; EC 2.7.11.25]
MAP3K7 (120862713): mitogen-activated protein kinase kinase kinase 7 isoform X1 [K04427; EC 2.7.11.25]
MAP2K7 (120863895): dual specificity mitogen-activated protein kinase kinase 7 isoform X1 [K04431; EC 2.7.12.2]
MAPK10 (120861535): mitogen-activated protein kinase 10 isoform X1 [K04440; EC 2.7.11.24]
MAPK9 (120864358): mitogen-activated protein kinase 9 isoform X1 [K04440; EC 2.7.11.24]
MAPK8 (120865345): mitogen-activated protein kinase 8 isoform X1 [K04440; EC 2.7.11.24]
MAPK12 (120857807): mitogen-activated protein kinase 12 [K04441; EC 2.7.11.24]
MAPK11 (120857808): mitogen-activated protein kinase 11 isoform X1 [K04441; EC 2.7.11.24]
MAPK13 (120870210): mitogen-activated protein kinase 13 isoform X1 [K04441; EC 2.7.11.24]
MAPK14 (120870211): mitogen-activated protein kinase 14 isoform X1 [K04441; EC 2.7.11.24]
NFATC1 (120880955): nuclear factor of activated T-cells, cytoplasmic 1 isoform X1 [K04446]
JUN (120857086): transcription factor AP-1 [K04448]
AKT2 (120872394): RAC-beta serine/threonine-protein kinase isoform X1 [K04456; EC 2.7.11.1]
AKT1 (120875130): RAC-alpha serine/threonine-protein kinase [K04456; EC 2.7.11.1]
AKT3 (120880303): RAC-gamma serine/threonine-protein kinase isoform X1 [K04456; EC 2.7.11.1]
MAP3K14 (120866995): mitogen-activated protein kinase kinase kinase 14 [K04466; EC 2.7.11.25]
CHUK (120873530): inhibitor of nuclear factor kappa-B kinase subunit alpha isoform X1 [K04467; EC 2.7.11.10]
RHOA (120868267): transforming protein RhoA [K04513]
IFNG (120857709): interferon gamma [K04687]
NFKBIA (120875083): NF-kappa-B inhibitor alpha [K04734]
RELA (120874649): transcription factor p65 [K04735]
CSF2 (120864738): granulocyte-macrophage colony-stimulating factor [K05427]
IL5 (120864746): interleukin-5 [K05428]
IL2 (120870984): interleukin-2 [K05429]
IL4 (120864752): interleukin-4 [K05430]
IL10 (120879937): interleukin-10 [K05443]
PTPN6 (120858748): tyrosine-protein phosphatase non-receptor type 6 isoform X1 [K05697; EC 3.1.3.48]
FYN (120862488): tyrosine-protein kinase Fyn isoform X1 [K05703; EC 2.7.10.2]
VAV2 (120852164): guanine nucleotide exchange factor VAV [K05730]
VAV3 (120856763): guanine nucleotide exchange factor VAV [K05730]
VAV1 (120864898): guanine nucleotide exchange factor VAV [K05730]
PAK3 (120881393): serine\/threonine-protein kinase PAK 3 isoform X1 [K05733; EC 2.7.11.1]
PAK4 (120872390): serine\/threonine-protein kinase PAK 4 isoform X1 [K05734; EC 2.7.11.1]
120853219: serine\/threonine-protein kinase PAK 6 isoform X1 [K05735; EC 2.7.11.1]
PAK5 (120869190): serine\/threonine-protein kinase PAK 5 [K05736; EC 2.7.11.1]
LCK (120854212): tyrosine-protein kinase Lck [K05856; EC 2.7.10.2]
NFKBIE (120870082): NF-kappa-B inhibitor epsilon [K05872]
PPP3R1 (120851376): calcineurin subunit B type 1 [K06268]
PPP3R2 (120864045): calcineurin subunit B type 2 [K06268]
PDPK1 (120873714): 3-phosphoinositide-dependent protein kinase 1 [K06276; EC 2.7.11.1]
CD3D (120876320): T-cell surface glycoprotein CD3 delta chain [K06450]
CD3E (120876318): T-cell surface glycoprotein CD3 epsilon chain [K06451]
CD3G (120876319): T-cell surface glycoprotein CD3 gamma chain [K06452]
CD247 (120855485): T-cell surface glycoprotein CD3 zeta chain isoform X1 [K06453]
CD4 (120858732): T-cell surface glycoprotein CD4 [K06454]
CD8A (120851483): T-cell surface glycoprotein CD8 alpha chain [K06458]
CD8B (120851482): T-cell surface glycoprotein CD8 beta chain [K06459]
CD28 (120854591): T-cell-specific surface glycoprotein CD28 [K06470]
PTPRC (120880423): receptor-type tyrosine-protein phosphatase C [K06478; EC 3.1.3.48]
CTLA4 (120854590): cytotoxic T-lymphocyte-associated protein 4 [K06538]
ICOS (120854589): inducible T-cell co-stimulator [K06713]
PDCD1 (120855415): programmed cell death protein 1 [K06744]
IKBKB (120865846): inhibitor of nuclear factor kappa-B kinase subunit beta isoform X1 [K07209; EC 2.7.11.10]
IKBKG (120881825): NF-kappa-B essential modulator isoform X1 [K07210]
PTPN11 (120871132): tyrosine-protein phosphatase non-receptor type 11 isoform X1 [K07293; EC 3.1.3.48]
120880615: tyrosine-protein phosphatase non-receptor type 11-like isoform X1 [K07293; EC 3.1.3.48]
120883562: tyrosine-protein kinase ZAP-70 [K07360; EC 2.7.10.2]
LCP2 (120879691): lymphocyte cytosolic protein 2 [K07361]
LAT (120877128): linker for activation of T-cells family member 1 isoform X1 [K07362]
ITK (120864388): tyrosine-protein kinase ITK\/TSK [K07363; EC 2.7.10.2]
TEC (120862098): tyrosine-protein kinase Tec isoform X1 [K07364; EC 2.7.10.2]
NCK1 (120857580): NCK adaptor protein 1 [K07365]
GRAP2 (120857615): GRB2-related adaptor protein 2 [K07366]
CARD11 (120883188): caspase recruitment domain-containing protein 11 [K07367]
BCL10 (120856928): B-cell CLL/lymphoma 10 [K07368]
MALT1 (120880890): mucosa-associated lymphoid tissue lymphoma translocation protein 1 [K07369; EC 3.4.22.-]
KRAS (120858492): GTPase KRas isoform X1 [K07827]
NRAS (120856043): GTPase NRas [K07828]
PPP2R3A (120857518): serine/threonine-protein phosphatase 2A regulatory subunit B'' subunit alpha isoform X1 [K11583]
PPP2R3C (120875088): serine/threonine-protein phosphatase 2A regulatory subunit B'' subunit gamma isoform X1 [K11583]
PPP2R3B (120882431): serine/threonine-protein phosphatase 2A regulatory subunit B'' subunit beta [K11583]
PPP2R5E (120852839): serine/threonine-protein phosphatase 2A 56 kDa regulatory subunit epsilon isoform [K11584]
PPP2R5D (120870107): serine/threonine-protein phosphatase 2A 56 kDa regulatory subunit delta isoform [K11584]
PPP2R5B (120874655): serine/threonine-protein phosphatase 2A 56 kDa regulatory subunit beta isoform isoform X1 [K11584]
PPP2R5C (120875176): serine/threonine-protein phosphatase 2A 56 kDa regulatory subunit gamma isoform isoform X1 [K11584]
PPP2R5A (120880045): serine/threonine-protein phosphatase 2A 56 kDa regulatory subunit alpha isoform isoform X1 [K11584]
DLG1 (120870023): disks large homolog 1 isoform X1 [K12076]
NFATC2 (120869072): nuclear factor of activated T-cells, cytoplasmic 2 isoform X1 [K17332]
NFATC3 (120872701): nuclear factor of activated T-cells, cytoplasmic 3 isoform X1 [K17333]
PRKCQ (120869142): protein kinase C theta type [K18052; EC 2.7.11.13]
NCK2 (120851449): NCK adaptor protein 2 [K19862]
CBLB (120852099): E3 ubiquitin-protein ligase CBL-B isoform X1 [K22517; EC 2.3.2.27]

Name of this pathway: T cell receptor signaling pathway - Oryx dammah (scimitar-horned oryx)
KEGG pathway oda04660
Class: Organismal Systems > Immune system
